Coronavirus disease - COVID-19 - Bison bison bison (American bison)
KEGG pathway bbis05171
Organism: Bison bison bison (American bison) (Eukaryotes > Animals > Mammals > Artiodactyla)
The steps and any description are KEGG's general ones. This genome's genes are matched to them by orthology.
Class: Human Diseases > Infectious disease: viral

[Interactions and regulation (reference wiring, genes placed by orthology)]
* Angiotensin II activates AGTR1.
* ACE2 has lost its interaction with Angiotensin (1-7).
* Angiotensin (1-7) has lost its interaction with MAS1.
* CYBB activates Superoxide/Hydrogen peroxide.
* Superoxide/Hydrogen peroxide activates NFKB1/RELA.
* NFKB1/RELA induces expression of TNF, IL6, IL1B, IL12A/IL12B, MMP3, MMP1, 105003994 [CCL2] and 104987314 [IL8]/104987320 [IL8].
* TNF activates TNFRSF1A.
* TNFRSF1A indirectly activates NFKBIA/NFKBIB.
* HBEGF activates EGFR.
* ADAM17 activates TNF, HBEGF and IL6R.
* RNA has lost its interaction with the complex of RPS2 group (RPS2, RPS3, RPS3A, RPS5, RPS6, RPS7, RPS8, RPS9, RPS10, RPS12, RPS14, RPS15, RPS15A, RPS16, RPS17, RPS18, RPS19, RPS20, RPS21, RPS23, RPS24, RPS26, RPS27A, RPS28, FAU, RPSA, 105005075 [RP-S2e], 104981419 [RP-S3e], 104983654 [RP-S4e], 104996003 [RP-S11e], 104996629 [RP-S15Ae], 104990144 [RP-S16e], 104989767 [RP-S20e], 104979705 [RP-S24e]) + RPL3 group (RPL3, RPL4, RPL5, RPL6, RPL7, RPL7A, RPL8, RPL9, RPL10A, RPL11, RPL12, RPL13, RPL13A, RPL14, RPL15, RPL17, RPL18, RPL18A, RPL19, RPL22, RPL23, RPL23A, RSL24D1, RPL24, RPL26, RPL26L1, RPL27, RPL27A, RPL28, RPL29, RPL31, RPL34, RPL35, RPL35A, RPL36, RPL37, RPL37A, RPL38, UBA52, RPLP0, RPLP1, 104994479 [RP-L10e], 104988631 [RP-L13e], 104984719 [RP-L18e], 104991745 [RP-L22e], 104995200 [RP-L22e], 104992759 [RP-L23e], 104999327 [RP-L26e], 105004738 [RP-L32e], 104990092 [RP-L39e], 105003706 [RP-L40e]).
* IL6 activates IL6R.
* IL6R activates IL6ST.
* IL6ST activates JAK1.
* JAK1 activates STAT3.
* STAT3 activates NFKB1/RELA.
* IL6 activates the complex of IL6R + IL6ST.
* The complex of IL6R + IL6ST activates JAK1.
* 104999189 [FCGR2A] activates SYK.
* 104999189 [FCGR2A] indirectly activates MAPK3 group (MAPK3, MAPK12, MAPK11, MAPK14, MAPK13, 104995620 [ERK]).
* SYK activates PIK3CD group (PIK3CD, PIK3CA, PIK3CB, PIK3R3, PIK3R1, 104992716 [PIK3R1_2_3]) and PLCG1/PLCG2.
* PLCG1/PLCG2 activates Diacylglycerol.
* Diacylglycerol activates PRKCA/PRKCB/PRKCG.
* TLR2/TLR4 activates MYD88.
* MYD88 activates IRAK4/104991529 [IRAK1].
* IRAK4/104991529 [IRAK1] activates TRAF6.
* TRAF6 activates the complex of MAP3K7 + TAB2.
* TLR8 activates IRAK4/104991529 [IRAK1].
* TLR3 activates TRAF3.
* TRAF3 activates the complex of IKBKE + TBK1.
* The complex of IKBKE + TBK1 activates IRF3 by phosphorylation.
* IRF3 induces expression of 104984810 [IFNA] group (104984810 [IFNA], 104985507 [IFNA], 104989082 [IFNA], 104992606 [IFNA], 104994732 [IFNA], 104995056 [IFNA], 104996675 [IFNA], 104997583 [IFNA], 104999951 [IFNA], 105000964 [IFNA], 105003125 [IFNA]) and IFNB1 group (IFNB1, 104983695 [IFNB], 104996149 [IFNB], 105000962 [IFNB], 105000963 [IFNB]).
* MAP3K7 indirectly activates MAPK9/MAPK10/MAPK8.
* MAP3K7 activates CHUK/IKBKB by phosphorylation.
* MAPK9/MAPK10/MAPK8 activates JUN/FOS by phosphorylation.
* CHUK/IKBKB phosphorylates NFKBIB/NFKBIA.
* NFKB1/RELA induces expression of NLRP3.
* ISG15 binds IFIH1.
* IFIH1 activates MAVS.
* MAVS activates TRAF3.
* RIGI activates MAVS.
* 104982832 [CASP1] activates IL1B.
* ISG15 binds IRF3.
* CGAS activates Cyclic GMP-AMP.
* Cyclic GMP-AMP activates STING1.
* STING1 binds TBK1.
* TBK1 activates IRF3.
* IFNAR1/IFNAR2 binds JAK1/TYK2.
* JAK1/TYK2 activates STAT1 and STAT2 by phosphorylation.
* STAT2 binds IRF9.
* IRF9 induces expression of ADAR, OAS2 group (OAS2, 104980028 [OAS], 104980029 [OAS], 104993780 [OAS]), MX1/MX2 and EIF2AK2.
* STAT1 binds IRF9.
* C1QA group (C1QA, C1QB, C1QC, C1R, C1S) activates C2 and 104983996 [C4].
* CFB activates C3.
* C3 activates C3AR1.
* C5 activates C5 group (C5, C6, C7, C8A, C8B, C8G, C9) and C5AR1.
* C5AR1 indirectly activates SELP and VWF.
* C6 group (C6, C7, C8A, C8B, C8G, C9) activates C5 group.
* MBL2/104984447 [MBL] activates MASP1/MASP2.
* MASP1/MASP2 activates MASP1 and F2.
* MASP1 activates CFD.
* CFD activates C3.
* F2 activates F13A1.

[Genes]
* PIK3CD (104996058): phosphatidylinositol 4,5-bisphosphate 3-kinase catalytic subunit delta isoform [K00922; EC 2.7.1.153]
* PIK3CA (104999978): phosphatidylinositol 4,5-bisphosphate 3-kinase catalytic subunit alpha isoform [K00922; EC 2.7.1.153]
* PIK3CB (105001799): phosphatidylinositol 4,5-bisphosphate 3-kinase catalytic subunit beta isoform [K00922; EC 2.7.1.153]
* PLCG1 (104980493): LOW QUALITY PROTEIN: 1-phosphatidylinositol 4,5-bisphosphate phosphodiesterase gamma-1 [K01116; EC 3.1.4.11]
* ACE (105000614): angiotensin-converting enzyme [K01283; EC 3.4.15.1]
* F2 (104990341): prothrombin isoform X1 [K01313; EC 3.4.21.5]
* C1R (104992161): complement C1r subcomponent [K01330; EC 3.4.21.41]
* C1S (104992162): complement C1s subcomponent [K01331; EC 3.4.21.42]
* C2 (104983805): LOW QUALITY PROTEIN: complement C2 [K01332; EC 3.4.21.43]
* CFD (104991904): complement factor D [K01334; EC 3.4.21.46]
* CFB (104983806): complement factor B [K01335; EC 3.4.21.47]
* 104982832: caspase-1-like [K01370; EC 3.4.22.36]
* MMP1 (104987807): interstitial collagenase [K01388; EC 3.4.24.7]
* MMP3 (104987808): stromelysin-1 [K01394; EC 3.4.24.17]
* NFKB1 (104994637): nuclear factor NF-kappa-B p105 subunit isoform X1 [K02580]
* NFKBIB (104995325): NF-kappa-B inhibitor beta [K02581]
* 104992716: phosphoinositide-3-kinase regulatory subunit alpha/beta/delta [K02649]
* PIK3R3 (104994333): phosphatidylinositol 3-kinase regulatory subunit gamma isoform X1 [K02649]
* PIK3R1 (104998445): phosphatidylinositol 3-kinase regulatory subunit alpha isoform X1 [K02649]
* PRKCA (105000525): protein kinase C alpha type [K02677; EC 2.7.11.13]
* RPL10A (104994928): large subunit ribosomal protein L10Ae [K02865]
* 104994479: 60S ribosomal protein L10-like [K02866]
* RPL11 (104981108): large subunit ribosomal protein L11e [K02868]
* RPL12 (105000853): large subunit ribosomal protein L12e [K02870]
* RPL13A (104995659): large subunit ribosomal protein L13Ae [K02872]
* 104988631: large subunit ribosomal protein L13e [K02873]
* RPL13 (104991463): large subunit ribosomal protein L13e [K02873]
* RPL14 (104985341): large subunit ribosomal protein L14e [K02875]
* RPL15 (104993273): large subunit ribosomal protein L15e [K02877]
* RPL17 (104995806): large subunit ribosomal protein L17e [K02880]
* RPL18A (104992685): large subunit ribosomal protein L18Ae [K02882]
* 104984719: large subunit ribosomal protein L18e [K02883]
* RPL18 (104995614): large subunit ribosomal protein L18e [K02883]
* RPL19 (104990546): large subunit ribosomal protein L19e [K02885]
* 104991745: 60S ribosomal protein L22-like 1 [K02891]
* 104995200: 60S ribosomal protein L22-like 1 [K02891]
* RPL22 (104995900): 60S ribosomal protein L22 [K02891]
* RPL23A (105003945): large subunit ribosomal protein L23Ae [K02893]
* RPL23 (104990553): large subunit ribosomal protein L23e [K02894]
* 104992759: large subunit ribosomal protein L23e [K02894]
* RSL24D1 (104986271): large subunit ribosomal protein L24e [K02896]
* RPL24 (104990070): large subunit ribosomal protein L24e [K02896]
* RPL26 (104990736): large subunit ribosomal protein L26e [K02898]
* RPL26L1 (104996904): large subunit ribosomal protein L26e [K02898]
* 104999327: large subunit ribosomal protein L26e [K02898]
* RPL27A (104980545): large subunit ribosomal protein L27Ae [K02900]
* RPL27 (104990408): large subunit ribosomal protein L27e [K02901]
* RPL28 (104994930): large subunit ribosomal protein L28e [K02903]
* RPL29 (104997149): large subunit ribosomal protein L29e [K02905]
* RPL31 (104980845): large subunit ribosomal protein L31e [K02910]
* 105004738: large subunit ribosomal protein L32e [K02912]
* RPL34 (105002089): large subunit ribosomal protein L34e [K02915]
* RPL35A (104984532): large subunit ribosomal protein L35Ae [K02917]
* RPL35 (104991537): large subunit ribosomal protein L35e [K02918]
* RPL36 (104979712): large subunit ribosomal protein L36e [K02920]
* RPL37A (105003750): large subunit ribosomal protein L37Ae [K02921]
* RPL37 (104998526): large subunit ribosomal protein L37e [K02922]
* RPL38 (105000309): large subunit ribosomal protein L38e [K02923]
* 104990092: 60S ribosomal protein L39 [K02924]
* RPL3 (104992297): large subunit ribosomal protein L3e [K02925]
* UBA52 (104993867): ubiquitin-60S ribosomal protein L40 [K02927]
* 105003706: ubiquitin-like [K02927]
* RPL4 (104984677): large subunit ribosomal protein L4e [K02930]
* RPL5 (105003334): large subunit ribosomal protein L5e [K02932]
* RPL6 (104980034): large subunit ribosomal protein L6e [K02934]
* RPL7A (104995993): 60S ribosomal protein L7a [K02936]
* RPL7 (104993634): large subunit ribosomal protein L7e [K02937]
* RPL8 (104986867): large subunit ribosomal protein L8e [K02938]
* RPL9 (104984004): large subunit ribosomal protein L9e [K02940]
* RPLP0 (104980046): large subunit ribosomal protein LP0 [K02941]
* RPLP1 (104984647): large subunit ribosomal protein LP1 [K02942]
* RPS10 (104994916): small subunit ribosomal protein S10e [K02947]
* 104996003: 40S ribosomal protein S11-like [K02949]
* RPS12 (104991692): small subunit ribosomal protein S12e [K02951]
* RPS14 (104996318): small subunit ribosomal protein S14e [K02955]
* RPS15A (104983178): small subunit ribosomal protein S15Ae [K02957]
* 104996629: small subunit ribosomal protein S15Ae [K02957]
* RPS15 (104991890): small subunit ribosomal protein S15e [K02958]
* 104990144: small subunit ribosomal protein S16e [K02960]
* RPS16 (104995340): small subunit ribosomal protein S16e [K02960]
* RPS17 (104989419): small subunit ribosomal protein S17e [K02962]
* RPS18 (104994897): small subunit ribosomal protein S18e [K02964]
* RPS19 (105005119): small subunit ribosomal protein S19e [K02966]
* RPS20 (104987877): small subunit ribosomal protein S20e [K02969]
* 104989767: small subunit ribosomal protein S20e [K02969]
* RPS21 (104989995): small subunit ribosomal protein S21e [K02971]
* RPS23 (105005395): small subunit ribosomal protein S23e [K02973]
* 104979705: small subunit ribosomal protein S24e [K02974]
* RPS24 (104984457): small subunit ribosomal protein S24e [K02974]
* RPS26 (104988057): 40S ribosomal protein S26 [K02976]
* RPS27A (104989863): ubiquitin-40S ribosomal protein S27a [K02977]
* RPS28 (104979753): small subunit ribosomal protein S28e [K02979]
* RPS2 (104993056): small subunit ribosomal protein S2e [K02981]
* 105005075: small subunit ribosomal protein S2e [K02981]
* FAU (104987218): ubiquitin-like protein fubi and ribosomal protein S30 [K02983]
* RPS3A (104989168): small subunit ribosomal protein S3Ae [K02984]
* 104981419: small subunit ribosomal protein S3e [K02985]
* RPS3 (104994106): small subunit ribosomal protein S3e [K02985]
* 104983654: 40S ribosomal protein S4, X isoform-like [K02987]
* RPS5 (105001389): small subunit ribosomal protein S5e [K02989]
* RPS6 (105000953): 40S ribosomal protein S6 [K02991]
* RPS7 (104994756): small subunit ribosomal protein S7e [K02993]
* RPS8 (104994305): small subunit ribosomal protein S8e [K02995]
* RPS9 (104986352): small subunit ribosomal protein S9e [K02997]
* RPSA (104985347): small subunit ribosomal protein SAe [K02998]
* TNF (104983770): tumor necrosis factor isoform X1 [K03156]
* TNFRSF1A (104992338): tumor necrosis factor receptor superfamily member 1A [K03158]
* TRAF3 (104996935): TNF receptor-associated factor 3 [K03174]
* TRAF6 (104982477): TNF receptor-associated factor 6 [K03175; EC 2.3.2.27]
* VWF (104992339): LOW QUALITY PROTEIN: von Willebrand factor [K03900]
* FGA (104989147): fibrinogen alpha chain [K03903]
* FGB (104989148): fibrinogen beta chain [K03904]
* FGG (104989146): fibrinogen gamma chain isoform X1 [K03905]
* F13A1 (104985598): coagulation factor XIII A chain [K03917; EC 2.3.2.13]
* C1QA (104981091): complement C1q subcomponent subunit A [K03986]
* C1QB (104981094): complement C1q subcomponent subunit B [K03987]
* C1QC (104981092): complement C1q subcomponent subunit C [K03988]
* 104983996: complement C4-A-like [K03989]
* C3 (104979920): complement C3 [K03990]
* 104984447: mannose-binding lectin [K03991]
* MBL2 (105000624): mannose-binding protein C [K03991]
* MASP1 (104998636): mannan-binding lectin serine protease 1 isoform X1 [K03992; EC 3.4.21.-]
* MASP2 (104995849): mannan-binding lectin serine protease 2 isoform X1 [K03993; EC 3.4.21.104]
* C5 (104994765): complement C5 [K03994]
* C6 (104998522): complement component C6 [K03995]
* C7 (104998524): complement component C7 [K03996]
* C8A (105000169): complement component C8 alpha chain [K03997]
* C8B (105000170): complement component C8 beta chain [K03998]
* C8G (104988965): complement component C8 gamma chain [K03999]
* C9 (104998533): complement component C9 [K04000]
* C3AR1 (104995486): C3a anaphylatoxin chemotactic receptor [K04009]
* C5AR1 (104997735): C5a anaphylatoxin chemotactic receptor 1 [K04010]
* AGTR1 (105001755): type-1 angiotensin II receptor [K04166]
* MAS1 (104989260): proto-oncogene Mas [K04303]
* EGFR (104990172): epidermal growth factor receptor [K04361; EC 2.7.10.1]
* MAPK3 (104986748): mitogen-activated protein kinase 3 [K04371; EC 2.7.11.24]
* 104995620: mitogen-activated protein kinase 1 [K04371; EC 2.7.11.24]
* FOS (105000057): proto-oncogene c-Fos [K04379]
* TAB2 (105004816): TGF-beta-activated kinase 1 and MAP3K7-binding protein 2 [K04404]
* MAP3K7 (104984790): mitogen-activated protein kinase kinase kinase 7 isoform X1 [K04427; EC 2.7.11.25]
* MAPK9 (104981526): mitogen-activated protein kinase 9 isoform X1 [K04440; EC 2.7.11.24]
* MAPK10 (104992939): mitogen-activated protein kinase 10 isoform X1 [K04440; EC 2.7.11.24]
* MAPK8 (104998999): mitogen-activated protein kinase 8 isoform X1 [K04440; EC 2.7.11.24]
* MAPK12 (104981967): mitogen-activated protein kinase 12 [K04441; EC 2.7.11.24]
* MAPK11 (104981977): mitogen-activated protein kinase 11 [K04441; EC 2.7.11.24]
* MAPK14 (104994938): mitogen-activated protein kinase 14 isoform X1 [K04441; EC 2.7.11.24]
* MAPK13 (104994939): mitogen-activated protein kinase 13 [K04441; EC 2.7.11.24]
* JUN (105000175): transcription factor AP-1 [K04448]
* CHUK (105002719): inhibitor of nuclear factor kappa-B kinase subunit alpha isoform X1 [K04467; EC 2.7.11.10]
* IL1B (104984411): interleukin-1 beta [K04519]
* STAT3 (104990441): signal transducer and activator of transcription 3 isoform X1 [K04692]
* IRF9 (104982030): interferon regulatory factor 9 [K04693]
* MYD88 (104985366): myeloid differentiation primary response protein MyD88 isoform X1 [K04729]
* 104991529: LOW QUALITY PROTEIN: interleukin-1 receptor-associated kinase 1-like [K04730; EC 2.7.11.1]
* IRAK4 (105003529): interleukin-1 receptor-associated kinase 4 isoform X1 [K04733; EC 2.7.11.1]
* NFKBIA (104985237): NF-kappa-B inhibitor alpha [K04734]
* RELA (104987029): transcription factor p65 [K04735]
* IL6R (104987482): interleukin-6 receptor subunit alpha [K05055]
* IL6ST (104998380): interleukin-6 receptor subunit beta [K05060]
* IFNAR1 (105004621): interferon alpha/beta receptor 1 [K05130]
* IFNAR2 (105004624): interferon alpha/beta receptor 2 [K05131]
* TLR3 (104985558): toll-like receptor 3 isoform X1 [K05401]
* IL6 (104987936): interleukin-6 [K05405]
* IL12A (104988502): interleukin-12 subunit alpha [K05406]
* TBK1 (104989798): serine/threonine-protein kinase TBK1 [K05410; EC 2.7.11.10]
* IRF3 (104995732): interferon regulatory factor 3 [K05411]
* 104984810: interferon alpha [K05414]
* 104985507: interferon alpha [K05414]
* 104989082: interferon alpha [K05414]
* 104992606: interferon alpha [K05414]
* 104994732: interferon alpha [K05414]
* 104995056: interferon alpha [K05414]
* 104996675: interferon alpha [K05414]
* 104997583: interferon alpha [K05414]
* 104999951: interferon alpha [K05414]
* 105000964: interferon alpha [K05414]
* 105003125: interferon alpha [K05414]
* 104983695: interferon beta [K05415]
* 104996149: interferon beta [K05415]
* IFNB1 (105000961): interferon beta [K05415]
* 105000962: interferon beta [K05415]
* 105000963: interferon beta [K05415]
* CSF3 (104990519): granulocyte colony-stimulating factor isoform X1 [K05423]
* IL12B (104999734): interleukin-12 subunit beta [K05425]
* CSF2 (105005554): granulocyte-macrophage colony-stimulating factor [K05427]
* IL2 (105003236): interleukin-2 [K05429]
* SYK (104985678): tyrosine-protein kinase SYK isoform X1 [K05855; EC 2.7.10.2]
* PLCG2 (104996518): 1-phosphatidylinositol 4,5-bisphosphate phosphodiesterase gamma-2 isoform X1 [K05859; EC 3.1.4.11]
* ADAM17 (104997349): disintegrin and metalloproteinase domain-containing protein 17 [K06059; EC 3.4.24.86]
* 104999189: low affinity immunoglobulin gamma Fc region receptor II-like [K06472]
* SELP (104986231): P-selectin [K06496]
* NRP1 (105002987): neuropilin-1 isoform X1 [K06724]
* IKBKB (104993223): inhibitor of nuclear factor kappa-B kinase subunit beta isoform X1 [K07209; EC 2.7.11.10]
* IKBKE (104998823): inhibitor of nuclear factor kappa-B kinase subunit epsilon isoform X1 [K07211; EC 2.7.11.10]
* HBEGF (104996202): LOW QUALITY PROTEIN: proheparin-binding EGF-like growth factor [K08523]
* TMPRSS2 (104984961): transmembrane protease serine 2 [K09633; EC 3.4.21.122]
* ACE2 (104984774): angiotensin-converting enzyme 2 [K09708; EC 3.4.17.23]
* 104987314: interleukin 8 [K10030]
* 104987320: interleukin 8 [K10030]
* TLR2 (104989153): toll-like receptor 2 [K10159]
* TLR4 (104994776): toll-like receptor 4 isoform X1 [K10160]
* TLR8 (104981482): toll-like receptor 8 [K10170]
* JAK1 (104988726): tyrosine-protein kinase JAK1 [K11217; EC 2.7.10.2]
* TYK2 (104979826): non-receptor tyrosine-protein kinase TYK2 [K11219; EC 2.7.10.2]
* STAT1 (105003595): signal transducer and activator of transcription 1-alpha/beta isoform X1 [K11220]
* STAT2 (104988072): signal transducer and activator of transcription 2 isoform X1 [K11221]
* ISG15 (104995950): ubiquitin-like protein ISG15 [K12159]
* RIGI (104988320): probable ATP-dependent RNA helicase DDX58 [K12646; EC 5.6.2.6]
* IFIH1 (105002385): interferon-induced helicase C domain-containing protein 1 [K12647; EC 5.6.2.6]
* MAVS (104986050): mitochondrial antiviral-signaling protein isoform X1 [K12648]
* STING1 (104996188): stimulator of interferon genes protein [K12654]
* CXCL10 (104987293): C-X-C motif chemokine 10 [K12671]
* NLRP3 (104993291): NACHT, LRR and PYD domains-containing protein 3 isoform X1 [K12800]
* ADAR (104987431): double-stranded RNA-specific adenosine deaminase isoform X1 [K12968; EC 3.5.4.37]
* OAS2 (104980026): 2'-5'-oligoadenylate synthase 2 isoform X1 [K14216; EC 2.7.7.84]
* 104980028: 2'-5'-oligoadenylate synthase 1-like [K14216; EC 2.7.7.84]
* 104980029: 2'-5'-oligoadenylate synthase 1-like [K14216; EC 2.7.7.84]
* 104993780: 2'-5'-oligoadenylate synthase 1-like [K14216; EC 2.7.7.84]
* 105003994: C-C motif chemokine 2 [K14624]
* MX1 (104984962): interferon-induced GTP-binding protein Mx [K14754]
* MX2 (104984963): interferon-induced GTP-binding protein Mx [K14754]
* EIF2AK2 (104987589): interferon-induced, double-stranded RNA-activated protein kinase [K16195; EC 2.7.11.1]
* CGAS (104996886): cyclic GMP-AMP synthase [K17834; EC 2.7.7.86]
* PRKCB (104986737): protein kinase C beta type [K19662; EC 2.7.11.13]
* PRKCG (105000236): protein kinase C gamma type [K19663; EC 2.7.11.13]
* CYBB (104979895): NADPH oxidase 2 [K21421; EC 1.-.-.-]
